S-adenosyl-L-methionine biosynthesis in Polynucleobacter cosmopolitanus

Class: Amino-acid biosynthesis. Proteins placed by automatic annotation (unreviewed entries).

Sub-pathway: S-adenosyl-L-methionine from L-methionine
Step 1 of 1: methionine adenosyltransferase (EC 2.5.1.6). Genes: metK (AOC33_01805, A0A229FWA7)
  L-methionine + ATP + H2O = S-adenosyl-L-methionine + phosphate + diphosphate [RHEA:21080]
